Cell wall organisation > hemicellulose > xylan > biosynthesis
Secale cereale, MapMan bin assignment (PLAZA 5.0)

Identifier: 21.2.2.1
Parent bin: Cell wall organisation > hemicellulose > xylan
Child terms with annotated genes: Cell wall organisation > hemicellulose > xylan > biosynthesis > galacturonosyltransferase (9); Cell wall organisation > hemicellulose > xylan > biosynthesis > glucuronosyltransferase activities (10); Cell wall organisation > hemicellulose > xylan > biosynthesis > xylosyltransferase activities (21); Cell wall organisation > hemicellulose > xylan > biosynthesis > xylan alpha-1,3-arabinosyltransferase (2)

Cell wall organisation > hemicellulose > xylan > biosynthesis > galacturonosyltransferase (9):
- GWHGASIY033200
- GWHGASIY006965
- GWHGASIY020750
- GWHGASIY013888
- GWHGASIY038823
- GWHGASIY019835
- GWHGASIY018126
- GWHGASIY038830
- GWHGASIY009807

Cell wall organisation > hemicellulose > xylan > biosynthesis > glucuronosyltransferase activities (10):
- GWHGASIY004346
- GWHGASIY030334
- GWHGASIY037498
- GWHGASIY024012
- GWHGASIY017092
- GWHGASIY005356
- GWHGASIY016834
- GWHGASIY018404
- GWHGASIY004456
- GWHGASIY024680

Cell wall organisation > hemicellulose > xylan > biosynthesis > xylosyltransferase activities (21):
- GWHGASIY011450
- GWHGASIY040193
- GWHGASIY015763
- GWHGASIY000684
- GWHGASIY017773
- GWHGASIY042222
- GWHGASIY017781
- GWHGASIY014126
- GWHGASIY010891
- GWHGASIY006119
- GWHGASIY012735
- GWHGASIY004986
- GWHGASIY008674
- GWHGASIY038746
- GWHGASIY040933
- GWHGASIY017775
- GWHGASIY001801
- GWHGASIY041818
- GWHGASIY027199
- GWHGASIY020434
- GWHGASIY006118

Cell wall organisation > hemicellulose > xylan > biosynthesis > xylan alpha-1,3-arabinosyltransferase (2):
- GWHGASIY003389
- GWHGASIY004682
